5-aminoimidazole ribonucleotide biosynthesis II in Fragilariopsis cylindrus
Subsystem of 16bestgem Fragilariopsis cylindrus, a genome-scale metabolic model of Fragilariopsis cylindrus. It holds 4 reactions and 8 genes.

1. 5-Phospho-D-ribosylamine:glycine ligase (ADP-forming) (GLYRIBONUCSYN-RXN)
   5-phospho-β-D-ribosylamine + ATP + glycine → H+ + ADP + phosphate + N1-(5-phospho-β-D-ribosyl)glycinamide  (cytosol)
   Genes: (FRACYDRAFT_209097) or (FRACYDRAFT_211750)

2. 2-(Formamido)-N1-(5-phosphoribosyl)acetamidine cyclo-ligase (AIRS-RXN)
   ATP + 2-(formamido)-N1-(5-phospho-β-D-ribosyl)acetamidine → H+ + ADP + phosphate + 5-amino-1-(5-phospho-β-D-ribosyl)imidazole  (cytosol)
   Genes: (FRACYDRAFT_209097) or (FRACYDRAFT_211750)

3. formylglycinamide ribonucleotide amidotransferase (FGAMSYN-RXN)
   N2-formyl-N1-(5-phospho-β-D-ribosyl)glycinamide + ATP + L-glutamine + H2O → H+ + L-glutamate + ADP + phosphate + 2-(formamido)-N1-(5-phospho-β-D-ribosyl)acetamidine  (cytosol)
   Genes: (FRACYDRAFT_277566 and FRACYDRAFT_197871) or (FRACYDRAFT_257579) or (FRACYDRAFT_275387 and FRACYDRAFT_257579)

4. amidophosphoribosyltransferase (PRPPAMIDOTRANS-RXN)
   5-phospho-β-D-ribosylamine + diphosphate + L-glutamate ⇌ 5-phospho-α-D-ribose 1-diphosphate + L-glutamine + H2O  (cytosol)
   Genes: (FRACYDRAFT_136709) or (FRACYDRAFT_234343)

Genes: FRACYDRAFT_209097, FRACYDRAFT_211750, FRACYDRAFT_277566, FRACYDRAFT_197871, FRACYDRAFT_257579, FRACYDRAFT_275387, FRACYDRAFT_136709, FRACYDRAFT_234343